Clusters of the STRING functional association network
Organism: Brevibacillus laterosporus DSM 25

Mixed, incl. YD repeat, and Toxin activity: GCA_000374385_00633, GCA_000374385_00634, C4A76_25240, C4A76_25245, GCA_000374385_04664, GCA_000374385_04665, C4A76_25050, C4A76_25055, GCA_000374385_04668, C4A76_12035, C4A76_23820, C4A76_23815
Mixed, incl. Toxin activity, and Cationic antimicrobial peptide (CAMP) resistance: C4A76_25240, C4A76_25245, GCA_000374385_04664, GCA_000374385_04665, C4A76_25050, C4A76_25055, GCA_000374385_04668
Immunoglobulin E-set, and Polysaccharide catabolic process: C4A76_03165, C4A76_13795, C4A76_13800, C4A76_13805, C4A76_14200
Mixed, incl. TIM-barrel domain, IGPS-like, and Methylation: C4A76_17695, C4A76_00780, C4A76_00785, GCA_000374385_04636, C4A76_18650, C4A76_18645
Mixed, incl. BhlA holin family, and N-acetylmuramoyl-L-alanine amidase: C4A76_07970, GCA_000374385_04036, GCA_000374385_04037, GCA_000374385_04038, GCA_000374385_04039
Uncharacterized: C4A76_07960, C4A76_24190, C4A76_24185, C4A76_24180, C4A76_24170
Mostly uncharacterized, incl. S-layer homology domain, and N-acetylmuramoyl-L-alanine amidase: GCA_000374385_01432, C4A76_00080, GCA_000374385_01434, C4A76_00070, GCA_000374385_01436, GCA_000374385_01437, GCA_000374385_01438, GCA_000374385_01439, GCA_000374385_01440, GCA_000374385_01441, GCA_000374385_01442, GCA_000374385_01443, GCA_000374385_01444, GCA_000374385_01445, GCA_000374385_01446, GCA_000374385_01447, C4A76_00065, C4A76_00055, C4A76_00050, C4A76_00045
Mixed, incl. S-layer homology domain, and Repeats in polycystic kidney disease 1 (PKD1) and other proteins: GCA_000374385_01440, GCA_000374385_01441, GCA_000374385_01442, GCA_000374385_01443, GCA_000374385_01444, GCA_000374385_01445, GCA_000374385_01446, GCA_000374385_01447, C4A76_00065, C4A76_00055, C4A76_00050, C4A76_00045
Mixed, incl. Pentose and glucuronate interconversions, and Hydrolase activity, hydrolyzing O-glycosyl compounds: GCA_000374385_01440, GCA_000374385_01441, GCA_000374385_01442, GCA_000374385_01443, GCA_000374385_01444
Mixed, incl. N-acetylmuramoyl-L-alanine amidase, and Extracellular matrix: GCA_000374385_01432, C4A76_00080, GCA_000374385_01434, C4A76_00070, GCA_000374385_01436, GCA_000374385_01437, GCA_000374385_01438, GCA_000374385_01439
Mixed, incl. Deoxynucleoside kinase, and NAD(P)H-binding: C4A76_03185, C4A76_09645, C4A76_06750, C4A76_06755, C4A76_16785, GCA_000374385_04673
Mixed, incl. NodB homology domain, and Glyco_18: C4A76_23440, GCA_000374385_00394, C4A76_03425, C4A76_03485, C4A76_13095, cax, C4A76_07280, C4A76_15810, C4A76_16285, C4A76_16290, C4A76_06375, C4A76_06380, C4A76_16735, GCA_000374385_04466, GCA_000374385_04467, GCA_000374385_04815, C4A76_19915, pdaB
Mixed, incl. NodB homology domain, and Glyco_18: C4A76_23440, C4A76_03485, C4A76_13095, C4A76_15810, C4A76_16285, C4A76_16290, C4A76_16735, GCA_000374385_04466, GCA_000374385_04467, GCA_000374385_04815, C4A76_19915, pdaB
NodB homology domain, and Glyco_18: C4A76_23440, C4A76_03485, C4A76_13095, C4A76_15810, C4A76_16290, C4A76_16735
Mixed, incl. Cation:cation antiporter activity, and Alkaline shock protein Asp23: GCA_000374385_00394, C4A76_03425, cax, C4A76_07280, C4A76_06375, C4A76_06380
Mixed, incl. Regulation of transport, and Cation/H+ exchanger: GCA_000374385_01057, GCA_000374385_01058, C4A76_12450, C4A76_00190, C4A76_00170, kptA, GCA_000374385_01415, C4A76_15525, C4A76_15535, C4A76_10040, C4A76_10035, C4A76_09950, C4A76_09895, C4A76_08540, GCA_000374385_02813, GCA_000374385_02814, C4A76_06700, C4A76_06705, C4A76_06710, GCA_000374385_03916, C4A76_18345, C4A76_05645, C4A76_05635, C4A76_05630, C4A76_05625, C4A76_05620
Mixed, incl. Regulation of transport, and Cation/H+ exchanger: C4A76_00190, C4A76_00170, kptA, GCA_000374385_01415, C4A76_15525, C4A76_15535, C4A76_10040, C4A76_10035, C4A76_09950, C4A76_09895, C4A76_08540, GCA_000374385_02813, GCA_000374385_02814, C4A76_06700, C4A76_06705, C4A76_06710, C4A76_05645, C4A76_05635, C4A76_05630, C4A76_05625, C4A76_05620
Mixed, incl. Regulation of transport, and Cation/H+ exchanger: C4A76_10040, C4A76_10035, C4A76_09950, C4A76_09895, C4A76_08540, C4A76_06700, C4A76_06705, C4A76_06710, C4A76_05645, C4A76_05635, C4A76_05630, C4A76_05625, C4A76_05620
Cation/H+ exchanger, and Enterobacterial common antigen metabolic process: C4A76_08540, C4A76_05635, C4A76_05630, C4A76_05625, C4A76_05620
Regulation of metal ion transport, and Thermitase-like, domain: C4A76_09950, C4A76_09895, C4A76_06700, C4A76_06705, C4A76_06710
Mixed, incl. Flavodoxin-like fold, and tRNA-splicing ligase RtcB: C4A76_00190, C4A76_00170, kptA, GCA_000374385_01415, C4A76_15525, C4A76_15535
Mixed, incl. N-acetyltransferase, and DDE transposase sub-family: GCA_000374385_01057, GCA_000374385_01058, C4A76_12450, GCA_000374385_03916, C4A76_18345
Mixed, incl. EamA domain, and Vitamin B6 metabolism: GCA_000374385_00587, C4A76_19300, C4A76_20550, C4A76_20555, C4A76_20585, C4A76_20590, GCA_000374385_00809, C4A76_09050, C4A76_09065, C4A76_09070, GCA_000374385_01257, C4A76_00350, C4A76_15555, GCA_000374385_01487, C4A76_10015, C4A76_10010, C4A76_22745, GCA_000374385_02474, C4A76_07080, C4A76_07085, C4A76_13175, pdxT, pdxS, C4A76_15940, C4A76_18915, C4A76_14325, C4A76_01480, C4A76_01485, C4A76_06915, tnaA, C4A76_06935, C4A76_06940, C4A76_06945, C4A76_08095, C4A76_08090, C4A76_08005, C4A76_07995, C4A76_20150, C4A76_20145, C4A76_20135, C4A76_20130, C4A76_20125, C4A76_19690, C4A76_16970, C4A76_20955, C4A76_07570, C4A76_07565, C4A76_00750, C4A76_00760, GCA_000374385_04631, C4A76_11920, C4A76_11925, C4A76_07695, C4A76_25100, C4A76_25105
Mixed, incl. EamA domain, and Vitamin B6 metabolism: GCA_000374385_00587, C4A76_19300, C4A76_20550, C4A76_20555, C4A76_20585, C4A76_20590, GCA_000374385_00809, C4A76_09050, C4A76_09065, C4A76_09070, GCA_000374385_01257, C4A76_00350, C4A76_15555, GCA_000374385_01487, C4A76_22745, C4A76_13175, pdxT, pdxS, C4A76_15940, C4A76_18915, C4A76_14325, C4A76_06915, tnaA, C4A76_06935, C4A76_06940, C4A76_06945, C4A76_08005, C4A76_07995, C4A76_20150, C4A76_20145, C4A76_20135, C4A76_20130, C4A76_20125, C4A76_19690, C4A76_16970, C4A76_20955, C4A76_07570, C4A76_07565, C4A76_00750, C4A76_00760, GCA_000374385_04631, C4A76_11920, C4A76_11925, C4A76_07695, C4A76_25100, C4A76_25105
Mixed, incl. EamA domain, and Phenazine biosynthesis-like protein: GCA_000374385_00587, C4A76_19300, C4A76_20550, C4A76_20555, C4A76_20585, C4A76_20590, GCA_000374385_00809, GCA_000374385_01257, C4A76_00350, C4A76_15555, GCA_000374385_01487, C4A76_22745, C4A76_15940, C4A76_18915, C4A76_14325, C4A76_06915, tnaA, C4A76_06935, C4A76_06940, C4A76_06945, C4A76_08005, C4A76_07995, C4A76_19690, C4A76_20955, C4A76_07570, C4A76_07565, C4A76_00750, C4A76_00760, GCA_000374385_04631, C4A76_11920, C4A76_11925, C4A76_07695, C4A76_25100, C4A76_25105
Mixed, incl. EamA domain, and LysE type translocator: C4A76_20550, C4A76_20555, C4A76_20585, C4A76_20590, GCA_000374385_00809, GCA_000374385_01257, C4A76_00350, C4A76_15555, GCA_000374385_01487, C4A76_22745, C4A76_15940, C4A76_18915, C4A76_14325, C4A76_06915, tnaA, C4A76_06935, C4A76_06940, C4A76_06945, C4A76_08005, C4A76_07995, C4A76_19690, C4A76_11920, C4A76_11925, C4A76_07695, C4A76_25100, C4A76_25105
Mixed, incl. EamA domain, and LysE type translocator: C4A76_20550, C4A76_20555, C4A76_20585, C4A76_20590, GCA_000374385_00809, GCA_000374385_01257, C4A76_00350, C4A76_15555, GCA_000374385_01487, C4A76_22745, C4A76_15940, C4A76_18915, C4A76_14325, C4A76_08005, C4A76_07995, C4A76_19690, C4A76_11920, C4A76_11925, C4A76_07695, C4A76_25100, C4A76_25105
Mixed, incl. LysE type translocator, and Putative multidrug resistance efflux transporter: C4A76_20550, C4A76_20555, GCA_000374385_01257, C4A76_00350, C4A76_22745, C4A76_08005, C4A76_07995, C4A76_11920, C4A76_11925, C4A76_07695, C4A76_25100, C4A76_25105
Putative multidrug resistance efflux transporter, and Cupin 2, conserved barrel: C4A76_20550, C4A76_20555, GCA_000374385_01257, C4A76_11920, C4A76_11925
LysE type translocator, and EamA domain: C4A76_00350, C4A76_22745, C4A76_07695, C4A76_25100, C4A76_25105
EamA domain, and Transcription regulator HTH, GntR: C4A76_15555, GCA_000374385_01487, C4A76_15940, C4A76_14325, C4A76_19690
Peptidase M16, C-terminal, and Short-chain dehydrogenase/reductase, conserved site: C4A76_17270, C4A76_17265, C4A76_17260, C4A76_17255, C4A76_17250
Mixed, incl. Cell pole, and Subtilase family: C4A76_06915, tnaA, C4A76_06935, C4A76_06940, C4A76_06945
Phenazine biosynthesis-like protein, and Peptidase family M23: C4A76_19300, C4A76_20955, C4A76_00750, C4A76_00760, GCA_000374385_04631
Mixed, incl. Vitamin B6 metabolism, and Sugar (and other) transporter: C4A76_09050, C4A76_09065, C4A76_09070, C4A76_13175, pdxT, pdxS, C4A76_20150, C4A76_20145, C4A76_20135, C4A76_20130, C4A76_20125, C4A76_16970
Mixed, incl. Vitamin B6 metabolic process, and Response to starvation: C4A76_09050, C4A76_09065, C4A76_09070, C4A76_13175, pdxT, pdxS, C4A76_16970
Mixed, incl. Sugar (and other) transporter, and EamA domain: C4A76_20150, C4A76_20145, C4A76_20135, C4A76_20130, C4A76_20125
Mixed, incl. L,D-transpeptidase catalytic domain, and Helix-turn-helix, HxlR type: C4A76_10015, C4A76_10010, GCA_000374385_02474, C4A76_07080, C4A76_07085, C4A76_01480, C4A76_01485
Mixed, incl. Tryptophan RNA-binding attenuator protein-like domain superfamily, and YolD-like protein: C4A76_08955, C4A76_08950, C4A76_08945, C4A76_08940, C4A76_06175, C4A76_06185, C4A76_06190, C4A76_06200
Mixed, incl. Uncharacterised membrane protein YitT, and Membrane transport protein: C4A76_03515, C4A76_02030, C4A76_17585, C4A76_17580, GCA_000374385_03822, C4A76_15060, C4A76_20100, C4A76_20095, C4A76_20090, C4A76_20085
